L-methionine biosynthesis via salvage pathway in Anser cygnoides

Class: Amino-acid biosynthesis. Proteins placed by automatic annotation (unreviewed entries).

Sub-pathway: S-methyl-5-thio-alpha-D-ribose 1-phosphate from S-methyl-5'-thioadenosine (phosphorylase route)
Step 1 of 1: S-methyl-5'-thioadenosine phosphorylase (EC 2.4.2.28). Genes: MTAP (A0A8B9E175)
  S-methyl-5'-thioadenosine + phosphate = 5-(methylsulfanyl)-alpha-D-ribose 1-phosphate + adenine [RHEA:11852]

Sub-pathway: L-methionine from S-methyl-5-thio-alpha-D-ribose 1-phosphate
Step 2 of 6: methylthioribulose 1-phosphate dehydratase (EC 4.2.1.109). Genes: APIP (A0A8B9EH70)
  5-(methylsulfanyl)-D-ribulose 1-phosphate = 5-methylsulfanyl-2,3-dioxopentyl phosphate + H2O [RHEA:15549]
Step 5 of 6: acireductone dioxygenase (Ni(2+)-requiring) (EC 1.13.11.53); acireductone dioxygenase (Fe(2+)-requiring) (EC 1.13.11.54). Genes: ADI1 (A0A8B9IMZ2)
  1,2-dihydroxy-5-(methylsulfanyl)pent-1-en-3-one + O2 = 3-(methylsulfanyl)propanoate + CO + formate + 2 H(+) [RHEA:14161]
  1,2-dihydroxy-5-(methylsulfanyl)pent-1-en-3-one + O2 = 4-methylsulfanyl-2-oxobutanoate + formate + 2 H(+) [RHEA:24504]
Step 5 of 6: acireductone dioxygenase (Fe(2+)-requiring) (EC 1.13.11.54); acireductone dioxygenase (Ni(2+)-requiring) (EC 1.13.11.53). Genes: ADI1 (A0A8B9INC6)
  1,2-dihydroxy-5-(methylsulfanyl)pent-1-en-3-one + O2 = 4-methylsulfanyl-2-oxobutanoate + formate + 2 H(+) [RHEA:24504]
  1,2-dihydroxy-5-(methylsulfanyl)pent-1-en-3-one + O2 = 3-(methylsulfanyl)propanoate + CO + formate + 2 H(+) [RHEA:14161]
